Organism: Capnocytophaga felis. Proteins placed by automatic annotation (unreviewed entries).

Sub-pathway: L-leucine from 3-methyl-2-oxobutanoate
Step 4 of 4: branched-chain-amino-acid transaminase (EC 2.6.1.42). Genes: RCZ01_21950 (A0A5M4BBD5)
  L-isoleucine + 2-oxoglutarate = (S)-3-methyl-2-oxopentanoate + L-glutamate [RHEA:24801]
  L-leucine + 2-oxoglutarate = 4-methyl-2-oxopentanoate + L-glutamate [RHEA:18321]
  L-valine + 2-oxoglutarate = 3-methyl-2-oxobutanoate + L-glutamate [RHEA:24813]

Pathway: L-leucine biosynthesis (amino-acid biosynthesis) in Capnocytophaga felis.
